A KEGG organism pathway
Organism: Halobacterium noricense (Prokaryotes > Archaea > Methanobacteriota > Halobacterium)
Genes are placed on KEGG's reference pathway by orthology. The organism may not use every step.

Reactions:
* di-trans,poly-cis-Undecaprenyl diphosphate => di-trans,poly-cis-Undecaprenyl phosphate. di-trans,poly-cis-Undecaprenyl diphosphate + H2O <=> di-trans,poly-cis-Undecaprenyl phosphate + Orthophosphate (R05627, EC 3.6.1.27). Catalysed by undecaprenyl-diphosphatase: LT974_06540.

The pathway described above: Teichoic acid biosynthesis - Halobacterium noricense
KEGG pathway hno00552
Class: Metabolism > Glycan biosynthesis and metabolism

Teichoic acids (TAs) are a class of cell surface glycopolymers found in the cell wall of Gram-positive bacteria. They are anionic polymers consisting of glycerol phosphate (GroP) or ribitol phosphate (RboP) repeat units linked by phosphodiester bonds. There are two types of teichoic acids: wall teichoic acid (WTA), which is attached to peptidoglycan by a disaccharide linkage unit, and lipoteichoic acid (LTA), which is attached to the plasma membrane by the Glc-DAG anchor. The repat units of both WTA and LTA may further be modified by glycosyl residues and/or D-alanine esters, generating structural variations.
